A KEGG organism pathway
Organism: Filifactor alocis (Prokaryotes > Bacteria > Clostridia > Filifactor)
Derived from the reference map by orthology, which does not show that the pathway is active here.
Only part of this genome's gene assignments is listed here.

[Reactions]
Glycine => L-Serine. 5,10-Methylenetetrahydrofolate + Glycine + H2O <=> Tetrahydrofolate + L-Serine (R00945, EC 2.1.2.1). Catalysed by glycine hydroxymethyltransferase: glyA (HMPREF0389_00429).
2-Phospho-D-glycerate <=> Phosphoenolpyruvate. 2-Phospho-D-glycerate <=> Phosphoenolpyruvate + H2O (R00658, EC 4.2.1.11). Catalysed by enolase 1/2/3: eno (HMPREF0389_00564).
Acetate <=> Acetyl phosphate. ATP + Acetate <=> ADP + Acetyl phosphate (R00315, EC 2.7.2.1). Catalysed by acetate kinase: ackA (HMPREF0389_01658), ackA (HMPREF0389_01707).
Acetyl phosphate <=> Acetyl-CoA. Acetyl-CoA + Orthophosphate <=> CoA + Acetyl phosphate (R00230, EC 2.3.1.8). Catalysed by phosphate acetyltransferase: pta (HMPREF0389_00940).
Glycerone phosphate <=> D-Fructose 1,6-bisphosphate. D-Fructose 1,6-bisphosphate <=> Glycerone phosphate + D-Glyceraldehyde 3-phosphate (R01068, EC 4.1.2.13). Catalysed by fructose-bisphosphate aldolase, class I: HMPREF0389_00042.
D-Fructose 1,6-bisphosphate => D-Fructose 6-phosphate. D-Fructose 1,6-bisphosphate + H2O <=> D-Fructose 6-phosphate + Orthophosphate (R00762, EC 3.1.3.11). Catalysed by fructose-1,6-bisphosphatase II: glpX (HMPREF0389_01583).
D-Fructose 6-phosphate => D-Fructose 1,6-bisphosphate. ATP + D-Fructose 6-phosphate <=> ADP + D-Fructose 1,6-bisphosphate (R00756, EC 2.7.1.11). Catalysed by 6-phosphofructokinase 1: pfkA (HMPREF0389_00386).
3-Phospho-D-glycerate => 3-Phosphonooxypyruvate. 3-Phospho-D-glycerate + NAD+ <=> 3-Phosphonooxypyruvate + NADH + H+ (R01513, EC 1.1.1.95). Catalysed by D-3-phosphoglycerate dehydrogenase / 2-oxoglutarate reductase: pdxB (HMPREF0389_00685), pdxB (HMPREF0389_00948), pdxB (HMPREF0389_01194).
L-Serine => 5,10-Methylenetetrahydromethanopterin. L-Serine + 5,6,7,8-Tetrahydromethanopterin <=> 5,10-Methylenetetrahydromethanopterin + Glycine + H2O (R09099, EC 2.1.2.1). Catalysed by glycine hydroxymethyltransferase: glyA.
2-Phospho-D-glycerate <=> 3-Phospho-D-glycerate (R01518, EC 5.4.2.11). Catalysed by 2,3-bisphosphoglycerate-dependent phosphoglycerate mutase: HMPREF0389_01582.
Pyruvate => Phosphoenolpyruvate. ATP + Pyruvate + H2O <=> AMP + Phosphoenolpyruvate + Orthophosphate (R00199, EC 2.7.9.2). Catalysed by pyruvate, water dikinase: HMPREF0389_00002.

Name of this pathway: Methane metabolism - Filifactor alocis
KEGG pathway faa00680
Class: Metabolism > Energy metabolism
